Organism: Acer truncatum
Source: MapMan bin assignment (PLAZA 5.0)

Ubc13-Uev1 conjugating E2 complex (4):
Atru.chr11.457, Atru.chr12.493, Atru.chr3.3847, Atru.chr8.1401

Ligating E3 (4):
Atru.chr11.2173, Atru.chr4.963, Atru.chr9.2615, Atru.chr6.2440

MapMan bin: Protein homeostasis > ubiquitin-proteasome system > ubiquitin-fold protein conjugation > ubiquitin conjugation (ubiquitylation) > polyubiquitination
Identifier: 19.2.2.1.5
Parent bin: Protein homeostasis > ubiquitin-proteasome system > ubiquitin-fold protein conjugation > ubiquitin conjugation (ubiquitylation)
Child terms with annotated genes: Protein homeostasis > ubiquitin-proteasome system > ubiquitin-fold protein conjugation > ubiquitin conjugation (ubiquitylation) > polyubiquitination > Ubc13-Uev1 conjugating E2 complex (4); Protein homeostasis > ubiquitin-proteasome system > ubiquitin-fold protein conjugation > ubiquitin conjugation (ubiquitylation) > polyubiquitination > ligating E3 protein (RGLG) (4)
